One subsystem of 16bestgem Saccharina latissima FEMALE, a genome-scale metabolic model of Saccharina latissima: 3 reactions and 5 genes.

reaction | equation | compartment | EC | gene rule | PMID
Trimethylaminoacetate:L-homosysteine S-methyltransferase | L-homocysteine + glycine betaine => L-methionine + N,N-dimethylglycine | cytosol | - | (S_latissima_F_contig780_15684_1 and S_latissima_F_contig780_15683_1) or (S_latissima_F_contig780_15684_1) or (S_latissima_F_contig780_15683_1) | -
5,10-Methylenetetrahydrofolate:glycine hydroxymethyltransferase | L-serine + a tetrahydrofolate <=> glycine + a 5,10-methylenetetrahydrofolate + H2O | cytosol | - | (S_latissima_F_contig235_7342_1) or (S_latissima_F_contig412_11337_1) or (S_latissima_F_contig62_14007_1) | -
RXN-15124 | 2-aminoprop-2-enoate => 2-iminopropanoate | cytosol | - | - | -

Genes: S_latissima_F_contig780_15684_1, S_latissima_F_contig780_15683_1, S_latissima_F_contig235_7342_1, S_latissima_F_contig412_11337_1, S_latissima_F_contig62_14007_1

Subsystem: glycine betaine degradation I